L-homocysteine biosynthesis in Vespula pensylvanica

Class: Amino-acid biosynthesis. Proteins placed by automatic annotation (unreviewed entries).

Sub-pathway: L-homocysteine from S-adenosyl-L-homocysteine
Step 1 of 1: adenosylhomocysteinase (EC 3.13.2.1). Genes: H0235_016690 (A0A834JZ46), H0235_008006 (A0A834P2F2)
  S-adenosyl-L-homocysteine + H2O = L-homocysteine + adenosine [RHEA:21708]
